Glutathione metabolism in Streptomyces smaragdinus

Class: Sulfur metabolism. Proteins placed by automatic annotation (unreviewed entries).

Member: glutathione gamma-glutamate hydrolase (EC 3.4.19.13); gamma-glutamyltransferase (EC 2.3.2.2). Genes: ggt (SRB5_05520, A0A7K0CCG4)
  an S-substituted glutathione + H2O = an S-substituted L-cysteinylglycine + L-glutamate [RHEA:59468]
  an N-terminal (5-L-glutamyl)-[peptide] + an alpha-amino acid = 5-L-glutamyl amino acid + an N-terminal L-alpha-aminoacyl-[peptide] [RHEA:23904]
  glutathione + H2O = L-cysteinylglycine + L-glutamate [RHEA:28807]
